Organism: Longitalea SCSIO 12813, genome GCF_030845195.1 (Bacteroidota); 16 of 20 orthologous groups of one pathway present.

- PurF, Glutamine phosphoribosylpyrophosphate amidotransferase (COG0034; EC 2.4.2.14): RA156_RS14765 (WP_306641193.1, 633 aa)
  5-phospho-beta-D-ribosylamine + L-glutamate + diphosphate = 5-phospho-alpha-D-ribose 1-diphosphate + L-glutamine + H2O
- PurD, Phosphoribosylamine-glycine ligase (COG0151; EC 6.3.4.13): RA156_RS13940 (WP_306640940.1, 430 aa)
  5-phospho-beta-D-ribosylamine + glycine + ATP = N(1)-(5-phospho-beta-D-ribosyl)glycinamide + ADP + phosphate + H(+)
- PurN, Folate-dependent phosphoribosylglycinamide formyltransferase (COG0299; EC 2.1.2.2): RA156_RS16495 (WP_306641717.1, 188 aa)
  N(1)-(5-phospho-beta-D-ribosyl)glycinamide + (6R)-10-formyltetrahydrofolate = N(2)-formyl-N(1)-(5-phospho-beta-D-ribosyl)glycinamide + (6S)-5,6,7,8-tetrahydrofolate + H(+)
- PurL1, Phosphoribosylformylglycinamidine (FGAM) synthase, synthetase domain (COG0046; EC 6.3.5.3): RA156_RS11905 (WP_306640323.1, 747 aa)
  N(2)-formyl-N(1)-(5-phospho-beta-D-ribosyl)glycinamide + L-glutamine + ATP + H2O = 2-formamido-N(1)-(5-O-phospho-beta-D-ribosyl)acetamidine + L-glutamate + ADP + phosphate + H(+)
- PurL2, Phosphoribosylformylglycinamidine (FGAM) synthase, glutamine amidotransferase domain (COG0047; EC 6.3.5.3): RA156_RS13955 (WP_306640946.1, 231 aa)
  N(2)-formyl-N(1)-(5-phospho-beta-D-ribosyl)glycinamide + L-glutamine + ATP + H2O = 2-formamido-N(1)-(5-O-phospho-beta-D-ribosyl)acetamidine + L-glutamate + ADP + phosphate + H(+)
- PurS, Phosphoribosylformylglycinamidine (FGAM) synthase, PurS subunit (COG1828; EC 6.3.5.3): RA156_RS14310 (WP_306641058.1, 86 aa)
  N(2)-formyl-N(1)-(5-phospho-beta-D-ribosyl)glycinamide + L-glutamine + ATP + H2O = 2-formamido-N(1)-(5-O-phospho-beta-D-ribosyl)acetamidine + L-glutamate + ADP + phosphate + H(+)
- PurM, Phosphoribosylaminoimidazole (AIR) synthetase (COG0150; EC 6.3.3.1): RA156_RS02355 (WP_306642471.1, 391 aa)
  2-formamido-N(1)-(5-O-phospho-beta-D-ribosyl)acetamidine + ATP = 5-amino-1-(5-phospho-beta-D-ribosyl)imidazole + ADP + phosphate + H(+)
- PurK, Phosphoribosylaminoimidazole carboxylase (NCAIR synthetase) (COG0026; EC 6.3.4.18): RA156_RS12540 (WP_306640510.1, 379 aa)
  5-amino-1-(5-phospho-beta-D-ribosyl)imidazole + hydrogencarbonate + ATP = 5-carboxyamino-1-(5-phospho-D-ribosyl)imidazole + ADP + phosphate + 2 H(+)
- PurE, Phosphoribosylcarboxyaminoimidazole (NCAIR) mutase (COG0041; EC 5.4.99.18): RA156_RS01640 (WP_306642254.1, 167 aa)
  5-carboxyamino-1-(5-phospho-D-ribosyl)imidazole + H(+) = 5-amino-1-(5-phospho-D-ribosyl)imidazole-4-carboxylate
- PurC, Phosphoribosylaminoimidazole-succinocarboxamide (SAICAR) synthase (COG0152; EC 6.3.2.6): RA156_RS07225 (WP_306643896.1, 315 aa)
  5-amino-1-(5-phospho-D-ribosyl)imidazole-4-carboxylate + L-aspartate + ATP = (2S)-2-[5-amino-1-(5-phospho-beta-D-ribosyl)imidazole-4-carboxamido]succinate + ADP + phosphate + 2 H(+)
- PurB, Adenylosuccinate lyase (COG0015; EC 4.3.2.2): RA156_RS03165 (WP_306642711.1, 447 aa)
  (1) N(6)-(1,2-dicarboxyethyl)-AMP = fumarate + AMP. (2) (2S)-2-[5-amino-1-(5-phospho-beta-D-ribosyl)imidazole-4-carboxamido]succinate = 5-amino-1-(5-phospho-beta-D-ribosyl)imidazole-4-carboxamide + fumarate
- PurH, Phosphoribosylaminoimidazolecarboxamide formyltransferase (AICAR transformylase) (COG0138; EC 2.1.2.3): RA156_RS13505 (WP_306640802.1, 509 aa)
  (6R)-10-formyltetrahydrofolate + 5-amino-1-(5-phospho-beta-D-ribosyl)imidazole-4-carboxamide = 5-formamido-1-(5-phospho-D-ribosyl)imidazole-4-carboxamide + (6S)-5,6,7,8-tetrahydrofolate
- PurA, Adenylosuccinate synthase (COG0104; EC 6.3.4.4): RA156_RS12440 (WP_306640482.1, 427 aa)
  IMP + L-aspartate + GTP = N(6)-(1,2-dicarboxyethyl)-AMP + GDP + phosphate + 2 H(+)
- GuaB, IMP dehydrogenase/GMP reductase (COG0516; EC 1.1.1.205): RA156_RS12385 (WP_306640461.1, 491 aa)
  IMP + NAD(+) + H2O = XMP + NADH + H(+)
- GuaA1, GMP synthase, glutamine amidotransferase domain (COG0518; EC 6.3.5.2): RA156_RS02630 (WP_306642545.1, 510 aa)
  XMP + L-glutamine + ATP + H2O = GMP + L-glutamate + AMP + diphosphate + 2 H(+)
- GuaA2, GMP synthase, PP-ATPase domain/subunit (COG0519; EC 6.3.5.2): RA156_RS02630 (WP_306642545.1, 510 aa)
  XMP + L-glutamine + ATP + H2O = GMP + L-glutamate + AMP + diphosphate + 2 H(+)
Not found in this genome: PurT (COG0027), PurU (COG0788), PurP (COG1759), PurO (COG3363)

Pathway or system: Purine biosynthesis.
